A KEGG organism pathway
Organism: Triplophysa dalaica (Eukaryotes > Animals > Fishes > Cypriniformes)
Genes are placed on KEGG's reference pathway by orthology. The organism may not use every step.

Interactions and regulation (reference wiring, genes placed by orthology):
- Key: -> activation, -| inhibition, => induced expression, =| repressed expression, --- binding, -+- dissociation, ..> indirect effect, -/- lost interaction, ... state change.
- ins/130426124 [INS] -> insra/insrb
- insra/insrb -> irs1 group (irs1, irs4a, irs4b, irs2b)
- irs1 group -> pik3cd group (pik3cd, pik3ca, pik3cb, pik3r2, pik3r1, pik3r3b, zgc:158659)
- pik3cd group -> Phosphatidylinositol-3,4,5-trisphosphate
- Phosphatidylinositol-3,4,5-trisphosphate -> akt3b group (akt3b, akt2l, akt3a, akt2, akt1, 130434336 [AKT])
- akt3b group -> adcy1b group (adcy1b, adcy1a, adcy2b, adcy2a, adcy3a, adcy5, adcy6a, adcy6b, adcy7, adcy8, adcy9a, 130434826 [ADCY3], si:dkey-206f10.1, si:ch211-132f19.7, 130426037 [ADCY9])
- akt3b group -| foxo1b group (foxo1b, foxo1a, foxo3b, foxo3a) (phosphorylation)
- akt3b group -> mtor/rptor/akt1s1 (phosphorylation)
- akt3b group -> prkaa1 group (prkaa1, prkaa2, prkab1b, prkab1a, prkab2, prkag3a, prkag2a, prkag2b, prkag1, prkag3b) (indirect effect)
- adcy1b group -> 3',5'-Cyclic AMP
- 3',5'-Cyclic AMP -> prkacba group (prkacba, prkacab, prkacbb, prkacaa)
- prkacba group -| foxo1b group (phosphorylation)
- foxo1b group => sod2; 130414112 [katE]/130414269 [katE]
- prkaa1 group -| mtor/rptor/akt1s1
- mtor/rptor/akt1s1 -> rps6kb1a/rps6kb1b/130439200 [RPS6KB] (phosphorylation)
- igf1 -> igf1rb/igf1ra
- igf1rb/igf1ra -> hrasa group (hrasa, hrasb, kras, nras, zgc:55558)
- hrasa group -> pik3cd group
- ins/igf1/130426124 [INS] -> igf1rb/igf1ra
- igf1rb/igf1ra -> irs1; pik3cd group
- irs1 -> pik3cd group
- akt3b group -| foxo3b/foxo3a (phosphorylation)
- akt3b group -> mtor/rptor (phosphorylation)
- foxo3b/foxo3a => sod2/sod1; hspa8 group (hspa8, hspa8b, hsc70, hspa1b, cryabb, cryaba, 130426370 [HSPA1_6_8], 130426371 [HSPA1_6_8], 130426372 [HSPA1_6_8], 130426374 [HSPA1_6_8], 130426375 [HSPA1_6_8], 130426376 [HSPA1_6_8])
- mtor/rptor -> rps6kb1a/rps6kb1b/130439200 [RPS6KB] (phosphorylation)
- mtor/rptor -| eif4ebp2
- eif4ebp2 => sod2/sod1; hspa8 group
- sirt1 -> foxo1b group
- prkaa1 group -| mtor/rptor
- hdac1 -| sirt1 (indirect effect)
- insra/insrb -> irs1; pik3ca group (pik3cd, pik3ca, pik3cb, zgc:158659)
- irs1 -> pik3ca group
- pik3ca group -> Phosphatidylinositol-3,4,5-trisphosphate
- rps6kb1a/rps6kb1b/130439200 [RPS6KB] -| foxa2
- foxa2 => sod2; 130414112 [katE]/130414269 [katE]
- foxo3b/foxo3a => sod2; 130414112 [katE]/130414269 [katE]
- sirt1 -> foxo3b/foxo3a

Genes:
- pik3cd (130409365): phosphatidylinositol 4,5-bisphosphate 3-kinase catalytic subunit delta isoform [K00922; EC 2.7.1.153]
- zgc:158659 (130409785): phosphatidylinositol 4,5-bisphosphate 3-kinase catalytic subunit alpha isoform [K00922; EC 2.7.1.153]
- pik3ca (130410123): phosphatidylinositol 4,5-bisphosphate 3-kinase catalytic subunit alpha isoform [K00922; EC 2.7.1.153]
- pik3cb (130428689): phosphatidylinositol 4,5-bisphosphate 3-kinase catalytic subunit beta isoform isoform X1 [K00922; EC 2.7.1.153]
- pik3r2 (130417757): phosphatidylinositol 3-kinase regulatory subunit beta [K02649]
- pik3r1 (130418890): phosphatidylinositol 3-kinase regulatory subunit alpha [K02649]
- pik3r3b (130424413): phosphoinositide-3-kinase, regulatory subunit 3b (gamma) [K02649]
- hrasa (130414027): HRas proto-oncogene, GTPase a [K02833]
- hrasb (130419842): HRas proto-oncogene, GTPase b [K02833]
- hspa8 (130411634): heat shock cognate 71 kDa protein [K03283]
- 130426370: heat shock 70 kDa protein-like [K03283]
- 130426371: heat shock 70 kDa protein-like [K03283]
- 130426372: heat shock 70 kDa protein-like [K03283]
- 130426374: heat shock 70 kDa protein [K03283]
- 130426375: heat shock 70 kDa protein-like [K03283]
- 130426376: heat shock 70 kDa protein-like [K03283]
- hspa8b (130428391): LOW QUALITY PROTEIN: heat shock protein family A (Hsp70) member 8b [K03283]
- hsc70 (130428466): heat shock cognate 71 kDa protein [K03283]
- hspa1b (130440299): LOW QUALITY PROTEIN: heat shock 70 kDa protein-like [K03283]
- clpb (130428521): ATP-dependent Clp protease ATP-binding subunit ClpB [K03695]
- 130414112: catalase-like [K03781; EC 1.11.1.6]
- 130414269: catalase [K03781; EC 1.11.1.6]
- prkacba (130410614): protein kinase, cAMP-dependent, catalytic, beta a isoform X1 [K04345; EC 2.7.11.11]
- prkacab (130413532): cAMP-dependent protein kinase catalytic subunit alpha [K04345; EC 2.7.11.11]
- prkacbb (130417496): protein kinase, cAMP-dependent, catalytic, beta b [K04345; EC 2.7.11.11]
- prkacaa (130425532): protein kinase, cAMP-dependent, catalytic, alpha, genome duplicate a [K04345; EC 2.7.11.11]
- akt3b (130409315): RAC-gamma serine/threonine-protein kinase [K04456; EC 2.7.11.1]
- akt2l (130411987): v-akt murine thymoma viral oncogene homolog 2, like [K04456; EC 2.7.11.1]
- akt3a (130431267): RAC-gamma serine/threonine-protein kinase [K04456; EC 2.7.11.1]
- 130434336: RAC-alpha serine/threonine-protein kinase isoform X1 [K04456; EC 2.7.11.1]
- akt2 (130435926): RAC-beta serine/threonine-protein kinase [K04456; EC 2.7.11.1]
- akt1 (130437305): RAC-alpha serine/threonine-protein kinase [K04456; EC 2.7.11.1]
- ins (130419090): insulin [K04526]
- 130426124: insulin [K04526]
- insra (130417971): LOW QUALITY PROTEIN: insulin receptor a [K04527; EC 2.7.10.1]
- insrb (130429588): insulin receptor b [K04527; EC 2.7.10.1]
- sod2 (130434245): superoxide dismutase, Fe-Mn family [K04564; EC 1.15.1.1]
- sod1 (130411584): superoxide dismutase, Cu-Zn family [K04565; EC 1.15.1.1]
- rps6kb1a (130411350): ribosomal protein S6 kinase beta [K04688; EC 2.7.11.1]
- rps6kb1b (130429203): ribosomal protein S6 kinase beta [K04688; EC 2.7.11.1]
- 130439200: ribosomal protein S6 kinase beta [K04688; EC 2.7.11.1]
- igf1rb (130417899): insulin-like growth factor 1b receptor [K05087; EC 2.7.10.1]
- igf1ra (130435165): insulin-like growth factor 1a receptor [K05087; EC 2.7.10.1]
- igf1 (130420580): LOW QUALITY PROTEIN: insulin-like growth factor I [K05459]
- hdac1 (130415467): histone deacetylase 1 isoform X1 [K06067; EC 3.5.1.98]
- irs4a (130407956): insulin receptor substrate 2 [K07187]
- irs4b (130420717): insulin receptor substrate 2 [K07187]
- irs2b (130427189): insulin receptor substrate 2 [K07187]
- prkaa1 (130419077): 5'-AMP-activated protein kinase catalytic subunit alpha-1 [K07198; EC 2.7.11.31]
- prkaa2 (130434127): 5'-AMP-activated protein kinase catalytic subunit alpha-2 [K07198; EC 2.7.11.31]
- prkab1b (130407017): 5'-AMP-activated protein kinase, regulatory beta subunit [K07199]
- prkab1a (130412224): 5'-AMP-activated protein kinase, regulatory beta subunit [K07199]
- prkab2 (130417550): 5'-AMP-activated protein kinase, regulatory beta subunit [K07199]
- prkag3a (130412788): 5'-AMP-activated protein kinase, regulatory gamma subunit [K07200]
- prkag2a (130413682): 5'-AMP-activated protein kinase, regulatory gamma subunit [K07200]
- prkag2b (130418422): 5'-AMP-activated protein kinase, regulatory gamma subunit [K07200]
- prkag1 (130424582): 5'-AMP-activated protein kinase, regulatory gamma subunit [K07200]
- prkag3b (130427936): 5'-AMP-activated protein kinase, regulatory gamma subunit [K07200]
- foxo1b (130412150): forkhead box protein O1-B [K07201]
- foxo1a (130428543): forkhead box protein O1-A [K07201]
- mtor (130439920): serine\/threonine-protein kinase mTOR [K07203; EC 2.7.11.1]
- rptor (130424409): regulatory-associated protein of mTOR isoform X1 [K07204]
- kras (130414055): GTPase KRas isoform X1 [K07827]
- zgc:55558 (130425672): GTPase KRas [K07827]
- nras (130439916): GTPase NRas [K07828]
- foxa2 (130436446): forkhead box protein A2 [K08035]
- adcy1b (130415317): adenylate cyclase 1 [K08041; EC 4.6.1.1]
- adcy1a (130434981): adenylate cyclase 1 [K08041; EC 4.6.1.1]
- adcy2b (130415934): adenylate cyclase 2 [K08042; EC 4.6.1.1]
- adcy2a (130432459): adenylate cyclase 2 [K08042; EC 4.6.1.1]
- adcy3a (130433023): adenylate cyclase 3 [K08043; EC 4.6.1.1]
- 130434826: adenylate cyclase 3 [K08043; EC 4.6.1.1]
- adcy5 (130427467): adenylate cyclase 5 [K08045; EC 4.6.1.1]
- adcy6a (130409182): adenylate cyclase 6 [K08046; EC 4.6.1.1]
- adcy6b (130409222): adenylate cyclase 6 [K08046; EC 4.6.1.1]
- adcy7 (130418420): adenylate cyclase 7 [K08047; EC 4.6.1.1]
- adcy8 (130417495): adenylate cyclase 8 [K08048; EC 4.6.1.1]
- si:dkey-206f10.1 (130433977): adenylate cyclase 8 [K08048; EC 4.6.1.1]
- si:ch211-132f19.7 (130437020): adenylate cyclase 8 [K08048; EC 4.6.1.1]
- 130426037: adenylate cyclase type 9-like isoform X1 [K08049; EC 4.6.1.1]
- adcy9a (130430588): adenylate cyclase type 9 [K08049; EC 4.6.1.1]
- foxo3b (130434157): forkhead box protein O3B [K09408]
- foxo3a (130437298): forkhead box protein O3a [K09408]
- cryabb (130419928): crystallin, alpha B, b [K09542]
- cryaba (130428154): crystallin, alpha B, a [K09542]
- sirt1 (130432165): NAD-dependent protein deacetylase sirtuin-1 [K11411; EC 2.3.1.286]
- irs1 (130428812): insulin receptor substrate 1 [K16172]
- akt1s1 (130426981): uncharacterized protein akt1s1 [K16184]
- eif4ebp2 (130431685): eukaryotic translation initiation factor 4E binding protein 2 [K18644]

The pathway described above: Longevity regulating pathway - multiple species - Triplophysa dalaica
KEGG pathway tdw04213
Class: Organismal Systems > Aging

Aging is a complex process of accumulation of molecular, cellular, and organ damage, leading to loss of function and increased vulnerability to disease and death. Despite the complexity of aging, recent work has shown that dietary restriction (DR) and genetic down-regulation of nutrient-sensing pathways, namely IIS (insulin/insulin-like growth factor signalling) and TOR (target-of- rapamycin) can substantially increase healthy life span of laboratory model organisms. These nutrient signaling pathways are conserved in various organisms. In worms, flies, and mammals, DR reduces signalling through IIS/TOR pathways, deactivating the PI3K/Akt/TOR intracellular signalling cascade and consequently activating the antiaging FOXO family transcription factor(s). In yeast, the effects of DR on life- span extension are associated with reduced activities of the TOR/Sch9 and Ras/PKA pathways and require the serine-threonine kinase Rim15 and transcription factors Gis1 and Msn2/4. These transcription factors (FOXO, DAF-16, Gis1, and Msn2/4) transactivate genes involved in resistance to oxidative stress, energy metabolism, DNA damage repair, glucose metabolism, autophagy and protection of proteins by chaperones.
